MapMan bin: Solute transport > carrier-mediated transport > MFS superfamily > phosphate transporter (PHT1)
Species: Setaria viridis
Database: MapMan bin assignment (PLAZA 5.0)
Identifier: 24.2.2.6
Parent bin: Solute transport > carrier-mediated transport > MFS superfamily

Genes assigned to this bin (15):
LOC117858355 LOC117836865 LOC117853151 LOC117851923 LOC117863106 LOC117846236 LOC117865035 Sevir.6G010275 LOC117861272 Sevir.6G010350 LOC117836893 LOC117840071 LOC117836537 LOC117863244 LOC117836515
